Galactose metabolism in Chryseobacterium formosense

Class: Carbohydrate metabolism. Proteins placed by automatic annotation (unreviewed entries).

Member: UDP-glucose--hexose-1-phosphate uridylyltransferase (EC 2.7.7.12). Genes: IX39_03945 (A0A085Z5V8)
  alpha-D-galactose 1-phosphate + UDP-alpha-D-glucose = alpha-D-glucose 1-phosphate + UDP-alpha-D-galactose [RHEA:13989]
Member: UDP-glucose 4-epimerase (EC 5.1.3.2). Genes: IX39_03395 (A0A085Z5K6)
  UDP-alpha-D-glucose = UDP-alpha-D-galactose [RHEA:22168]
